One subsystem of EMBL GEMs Sphingomonas laterariae LNB2, a genome-scale metabolic model of Sphingomonas laterariae LNB2: 4 reactions and 4 genes.
The model file names no subsystems; reactions are grouped by the subsystem or pathway that their identifiers have in BiGG, VMH, KEGG or MetaCyc, so a group may be only a fragment of its pathway.

1. 2 Methylprop 2 enoyl CoA  2 Methylbut 2 enoyl CoA, EC 4.2.1.17
   H2O + Trans-2-Methylbut-2-enoyl-CoA <-> (S)-3-Hydroxy-2-methylbutyryl-CoA  (cytosol)
   Genes: WP_089218288.1 or WP_089218486.1

2. 3 hydroxyacyl CoA dehydrogenase  2 Methylacetoacetyl CoA, EC 1.1.1.35
   NAD+ + (S)-3-Hydroxy-2-methylbutyryl-CoA <-> H+ + NADH + 2-Methyl-3-acetoacetyl-CoA  (cytosol)

3. 2-Methylacetyl-CoA thiolase, EC 2.3.1.9
   CoA + 2-Methyl-3-acetoacetyl-CoA -> Acetyl-CoA + Propanoyl-CoA  (cytosol)
   Genes: WP_089218483.1 or WP_089220081.1

4. 2-oxoisovalerate dehydrogenase (acylating; 3-methyl-2-oxopentanoate), EC 1.2.1.25
   (S)-3-Methyl-2-oxopentanoate + CoA + NAD+ -> CO2 + NADH + 2-Methylbutanoyl-CoA  (cytosol)

Subsystem: Valine, leucine and isoleucine degradation